Proline biosynthesis in Allosaccharopolyspora coralli E2A

Genome GCF_009664835.1 (Actinomycetota); 3 of 4 orthologous groups present.

- ProB, Glutamate 5-kinase (COG0263; EC 2.7.2.11): GIY23_RS06425 (WP_154075816.1, 373 aa)
  L-glutamate + ATP = L-glutamyl 5-phosphate + ADP
- ProA, Gamma-glutamyl phosphate reductase (COG0014; EC 1.2.1.41): GIY23_RS06440 (WP_154075819.1, 433 aa)
  L-glutamate 5-semialdehyde + phosphate + NADP(+) = L-glutamyl 5-phosphate + NADPH + H(+)
- ProC, Pyrroline-5-carboxylate reductase (COG0345; EC 1.5.1.2): GIY23_RS21015 (WP_154078239.1, 272 aa)
  (1) L-proline + NAD(+) = (S)-1-pyrroline-5-carboxylate + NADH + 2 H(+). (2) L-proline + NADP(+) = (S)-1-pyrroline-5-carboxylate + NADPH + 2 H(+)
Not found in this genome: OCDMu (COG2423)
